Purine biosynthesis in Geoglobus acetivorans SBH6

Genome GCA_000789255.1 (Euryarchaeota); 13 of 20 orthologous groups present.

- PurF, Glutamine phosphoribosylpyrophosphate amidotransferase (COG0034; EC 2.4.2.14): GACE_1347 (AIY90388.1, 456 aa)
- PurD, Phosphoribosylamine-glycine ligase (COG0151; EC 6.3.4.13): GACE_1948 (AIY90973.1, 478 aa)
- PurL1, Phosphoribosylformylglycinamidine (FGAM) synthase, synthetase domain (COG0046; EC 6.3.5.3): GACE_2004 (AIY91028.1, 760 aa)
- PurL2, Phosphoribosylformylglycinamidine (FGAM) synthase, glutamine amidotransferase domain (COG0047; EC 6.3.5.3): GACE_2005 (AIY91029.1, 277 aa)
- PurS, Phosphoribosylformylglycinamidine (FGAM) synthase, PurS subunit (COG1828; EC 6.3.5.3): GACE_2003 (AIY91027.1, 90 aa)
- PurM, Phosphoribosylaminoimidazole (AIR) synthetase (COG0150; EC 6.3.3.1): GACE_0075 (AIY89135.1, 326 aa)
- PurE, Phosphoribosylcarboxyaminoimidazole (NCAIR) mutase (COG0041; EC 5.4.99.18): GACE_0559 (AIY89612.1, 156 aa)
- PurC, Phosphoribosylaminoimidazole-succinocarboxamide (SAICAR) synthase (COG0152; EC 6.3.2.6): GACE_0558 (AIY89611.1, 341 aa)
- PurB, Adenylosuccinate lyase (COG0015; EC 4.3.2.2): GACE_1369 (AIY90410.1, 452 aa)
- PurP, Phosphoribosylaminoimidazolecarboxamide-formate ligase (FAICAR synthetase) (COG1759; EC 6.3.4.23): GACE_1955 (AIY90980.1, 375 aa), GACE_2044 (AIY91068.1, 359 aa)
- PurA, Adenylosuccinate synthase (COG0104; EC 6.3.4.4): GACE_1076 (AIY90120.1, 337 aa)
- GuaA1, GMP synthase, glutamine amidotransferase domain (COG0518; EC 6.3.5.2): GACE_0344 (AIY89400.1, 220 aa), GACE_1555 (AIY90590.1, 184 aa)
- GuaA2, GMP synthase, PP-ATPase domain/subunit (COG0519; EC 6.3.5.2): GACE_1079 (AIY90123.1, 304 aa)
Not found in this genome: PurN (COG0299), PurT (COG0027), PurU (COG0788), PurK (COG0026), PurH (COG0138), PurO (COG3363), GuaB (COG0516)
